A KEGG organism pathway
Organism: Methylocella silvestris (Prokaryotes > Bacteria > Alphaproteobacteria > Methylocella)
Derived from the reference map by orthology, which does not show that the pathway is active here.

Reactions:
- Fluorene => Fluoren-9-ol. Fluorene + Oxygen + NADH + H+ <=> Fluoren-9-ol + NAD+ + H2O (R05422, EC 1.14.12.12, 1.14.12.-). Catalysed by naphthalene 1,2-dioxygenase ferredoxin component: Msil_1467.
- Fluorene => (+)-(3S,4R)-cis-3,4-Dihydroxy-3,4-dihydrofluorene. Fluorene + Oxygen + NADH + H+ <=> (+)-(3S,4R)-cis-3,4-Dihydroxy-3,4-dihydrofluorene + NAD+ (R05423, EC 1.14.12.12). Catalysed by naphthalene 1,2-dioxygenase ferredoxin component: Msil_1467.
- Anthracene => Anthracene-cis-1,2-dihydrodiol. Anthracene + Oxygen + NADH + H+ <=> Anthracene-cis-1,2-dihydrodiol + NAD+ (R07704, EC 1.14.12.12). Catalysed by naphthalene 1,2-dioxygenase ferredoxin component: Msil_1467.
- Benzo[a]pyrene => Benzo[a]pyrene-cis-9,10-dihydrodiol. Benzo[a]pyrene + Oxygen + NADH + H+ <=> Benzo[a]pyrene-cis-9,10-dihydrodiol + NAD+ (R09159, EC 1.14.12.12). Catalysed by naphthalene 1,2-dioxygenase ferredoxin component: Msil_1467.

The pathway described above: Polycyclic aromatic hydrocarbon degradation - Methylocella silvestris
KEGG pathway msl00624
Class: Metabolism > Xenobiotics biodegradation and metabolism
